# Predicted complex HNRNPH1-HNRNPH2
Organism: Homo sapiens
Complex Portal accession: CPX-22079

Components:
- HNRNPH1 (Heterogeneous nuclear ribonucleoprotein H, UniProt P31943)
- HNRNPH2 (Heterogeneous nuclear ribonucleoprotein H2, UniProt P55795)

hu.MAP: huMAP3_03345.1
Evidence: machine learning method evidence used in automatic assertion (ECO:0008004)